Organism: Pygocentrus nattereri. Proteins placed by automatic annotation (unreviewed entries).

Member: [heparan sulfate]-glucosamine N-sulfotransferase (EC 2.8.2.8). Genes: ENSPNAG00000011266.2 (A0A3B4C2Q3), ENSPNAG00000002709.2 (A0A3B4DWG6)
  alpha-D-glucosaminyl-[heparan sulfate](n) + 3'-phosphoadenylyl sulfate = N-sulfo-alpha-D-glucosaminyl-[heparan sulfate](n) + adenosine 3',5'-bisphosphate + 2 H(+) [RHEA:21980]
Member: protein xylosyltransferase (EC 2.4.2.26). Genes: ENSPNAG00000011629.2 (A0A3B4C469), XYLT2 (A0A3B4CG49)
  L-seryl-[protein] + UDP-alpha-D-xylose = 3-O-(beta-D-xylosyl)-L-seryl-[protein] + UDP + H(+) [RHEA:50192]
Other members. Genes: ENSPNAG00000000611.2 (A0A3B4BRW1), NDST3 (A0A3B4DU07), NLRC3 (A0A3B4ECK9)

Pathway: heparan sulfate biosynthesis (glycan metabolism) in Pygocentrus nattereri.
